Organism: Haliaeetus albicilla. Proteins placed by automatic annotation (unreviewed entries).

Member: ribonucleoside-diphosphate reductase (EC 1.17.4.1). Genes: Rrm1 (HALALB_R03950, A0A7K7NSQ8)
  a 2'-deoxyribonucleoside 5'-diphosphate + [thioredoxin]-disulfide + H2O = a ribonucleoside 5'-diphosphate + [thioredoxin]-dithiol [RHEA:23252]

Pathway: DNA replication (genetic information processing) in Haliaeetus albicilla.
